Organism: Mangrovibacterium marinum. Proteins placed by automatic annotation (unreviewed entries).

Sub-pathway: L-leucine from 3-methyl-2-oxobutanoate
Step 1 of 4: 2-isopropylmalate synthase (EC 2.3.3.13). Genes: leuA (C8N47_102239, A0A2T5C5R0)
  3-methyl-2-oxobutanoate + acetyl-CoA + H2O = (2S)-2-isopropylmalate + CoA + H(+) [RHEA:21524]
Step 2 of 4: 3-isopropylmalate dehydratase (EC 4.2.1.33). Genes: leuC (C8N47_102240, A0A2T5C5S1), C8N47_102241 (A0A2T5C5S4)
  (2R,3S)-3-isopropylmalate = (2S)-2-isopropylmalate [RHEA:32287]
Step 3 of 4: 3-isopropylmalate dehydrogenase (EC 1.1.1.85). Genes: leuB (C8N47_102243, A0A2T5C5X3)
  (2R,3S)-3-isopropylmalate + NAD(+) = 4-methyl-2-oxopentanoate + CO2 + NADH [RHEA:32271]
Step 4 of 4: branched-chain-amino-acid transaminase (EC 2.6.1.42). Genes: C8N47_101300 (A0A2T5C6S6)
  L-valine + 2-oxoglutarate = 3-methyl-2-oxobutanoate + L-glutamate [RHEA:24813]
  L-isoleucine + 2-oxoglutarate = (S)-3-methyl-2-oxopentanoate + L-glutamate [RHEA:24801]
  L-leucine + 2-oxoglutarate = 4-methyl-2-oxopentanoate + L-glutamate [RHEA:18321]

Pathway: L-leucine biosynthesis (amino-acid biosynthesis) in Mangrovibacterium marinum.
